Complement C3a (Complement C3, C3, UniProt Q80XP1)

Organism: Mus musculus

Function
C3 plays a central role in the activation of the complement system. Its processing by C3 convertase is the central reaction in both classical and alternative complement pathways. After activation C3b can bind covalently, via its reactive thioester, to cell surface carbohydrates or immune aggregates.

Reactions it takes part in
Complement C3 => Complement C3a + Complement C3b

Regulation
[Complement factor B:Complement C3:Water] activates (+) Complement C3a